# Pentose phosphate pathway - Phoxinus phoxinus (Eurasian minnow)
KEGG pathway pphx00030
Organism: Phoxinus phoxinus (Eurasian minnow)
Derived from the reference map by orthology, which does not show that the pathway is active here.
Only part of this genome's gene assignments is listed here.
Class: Metabolism > Carbohydrate metabolism

[Pentose phosphate pathway, oxidative phase, glucose-6P => ribulose-5P (module M00006, partly present)]
1) beta-D-Glucose 6-phosphate => D-Glucono-1,5-lactone 6-phosphate. Reaction R02736 or R10907.
2) D-Glucono-1,5-lactone 6-phosphate => 6-Phospho-D-gluconate. Reaction R02035.
3) 6-Phospho-D-gluconate => D-Ribulose 5-phosphate. 6-Phospho-D-gluconate + NADP+ <=> D-Ribulose 5-phosphate + CO2 + NADPH + H+ (R01528, EC 1.1.1.44). Catalysed by 6-phosphogluconate dehydrogenase: pgd (306985543). Alternatively: 6-Phospho-D-gluconate + NAD+ <=> D-Ribulose 5-phosphate + CO2 + NADH + H+ (R10221, EC 1.1.1.343). Catalysed by 6-phosphogluconate dehydrogenase: pgd.

[Further reactions]
- D-Glucono-1,5-lactone => D-Gluconic acid. D-Glucono-1,5-lactone + H2O <=> D-Gluconic acid (R01519, EC 3.1.1.17). Catalysed by gluconolactonase: rgn (307007486).
- alpha-D-Ribose 1-phosphate <=> D-Ribose 5-phosphate (R01057, EC 5.4.2.2). Catalysed by phosphoglucomutase: LOC306998275 (306998275), pgm1 (307007164).
